AGRP
Organism: Homo sapiens
Modification: phosphorylation
Evidence: text mining, prediction, high-throughput screens or automatic expansion of pathway diagrams; not curated as such by hand; the effect may be indirect
Protein name: Agouti-related protein

Proteins and sites reported downstream:
1. FOXO3: Ser318 [REACH; PMID 32379706]